A KEGG organism pathway
Organism: Mycolicibacterium smegmatis MC2 155 (Prokaryotes > Bacteria > Actinomycetota > Mycolicibacterium)
Genes are placed on KEGG's reference pathway by orthology. The organism may not use every step.

[Reaction sequence 1]
(1) L-Ornithine <=> L-Glutamate 5-semialdehyde. L-Ornithine + 2-Oxoglutarate <=> L-Glutamate 5-semialdehyde + L-Glutamate (R00667, EC 2.6.1.13). Catalysed by ornithine--oxo-acid transaminase: rocD (LJ00_07045).
(2) L-Glutamate 5-semialdehyde <=> (S)-1-Pyrroline-5-carboxylate. L-Glutamate 5-semialdehyde <=> (S)-1-Pyrroline-5-carboxylate + H2O (R03314). Non-enzymatic.
(3) (S)-1-Pyrroline-5-carboxylate <=> L-Proline. L-Proline + NAD+ <=> (S)-1-Pyrroline-5-carboxylate + NADH + H+ (R01248, EC 1.5.1.2). Catalysed by pyrroline-5-carboxylate reductase: LJ00_04680. Alternatively: L-Proline + NADP+ <=> (S)-1-Pyrroline-5-carboxylate + NADPH + H+ (R01251, EC 1.5.1.2). Catalysed by pyrroline-5-carboxylate reductase: LJ00_04680.
(4) L-Proline => (S)-1-Pyrroline-5-carboxylate. L-Proline + Quinone <=> (S)-1-Pyrroline-5-carboxylate + Hydroquinone (R01253, EC 1.5.5.2). Catalysed by proline dehydrogenase: LJ00_25300.

[Reaction sequence 2]
(1) L-Glutamate => L-Glutamyl 5-phosphate. ATP + L-Glutamate <=> ADP + L-Glutamyl 5-phosphate (R00239, EC 2.7.2.11). Catalysed by glutamate 5-kinase: LJ00_22860.
(2) L-Glutamyl 5-phosphate => L-Glutamate 5-semialdehyde. L-Glutamate 5-semialdehyde + Orthophosphate + NADP+ <=> L-Glutamyl 5-phosphate + NADPH + H+ (R03313, EC 1.2.1.41). Catalysed by glutamate-5-semialdehyde dehydrogenase: proA (LJ00_22685).
(3) L-Glutamate 5-semialdehyde <=> (S)-1-Pyrroline-5-carboxylate. L-Glutamate 5-semialdehyde <=> (S)-1-Pyrroline-5-carboxylate + H2O (R03314). Non-enzymatic.
(4) (S)-1-Pyrroline-5-carboxylate <=> L-Proline. Reaction R01251 (LJ00_04680), as in step 3 of reaction sequence 1.

[Reaction sequence 3 (genes listed for only part of it)]
(1) Putrescine => N-Acetylputrescine. Reaction R01156. No gene is listed for this step.
(2) N-Acetylputrescine => N4-Acetylaminobutanal. N-Acetylputrescine + H2O + Oxygen <=> N4-Acetylaminobutanal + Ammonia + Hydrogen peroxide (R04025, EC 1.4.3.4). Catalysed by monoamine oxidase: LJ00_10150.
(3) N4-Acetylaminobutanal => 4-Acetamidobutanoate. N4-Acetylaminobutanal + NAD+ + H2O <=> 4-Acetamidobutanoate + NADH + H+ (R05050, EC 1.2.1.3). Catalysed by aldehyde dehydrogenase (NAD+): LJ00_01550, LJ00_01635, LJ00_02255, LJ00_11140, LJ00_12700, LJ00_14330, LJ00_16855, LJ00_23735, LJ00_28975.
(4) 4-Acetamidobutanoate => 4-Aminobutanoate. Reaction R01987. No gene is listed for this step.

[Further reactions]
L-Arginine => Agmatine. L-Arginine <=> Agmatine + CO2 (R00566, EC 4.1.1.19). Catalysed by arginine decarboxylase: LJ00_01330.
Putrescine => gamma-L-Glutamylputrescine. ATP + L-Glutamate + Putrescine <=> ADP + Orthophosphate + gamma-L-Glutamylputrescine (R07414, EC 6.3.1.11). Catalysed by gamma-glutamylputrescine synthase: LJ00_19010.
L-Glutamate 5-semialdehyde => L-Glutamate. L-Glutamate 5-semialdehyde + NADP+ + H2O <=> L-Glutamate + NADPH + H+ (R13148, EC 1.2.1.88). Catalysed by 1-pyrroline-5-carboxylate dehydrogenase: LJ00_25305.
L-Arginine => L-Ornithine. L-Arginine + 2 H2O <=> L-Ornithine + CO2 + 2 Ammonia (R13308, EC 3.5.3.27). Catalysed by arginine dihydrolase: LJ00_07050.
4-Guanidinobutanamide => 4-Guanidinobutanoate. 4-Guanidinobutanamide + H2O <=> 4-Guanidinobutanoate + Ammonia (R03180, EC 3.5.1.4). Catalysed by amidase: LJ00_02400, LJ00_12550, LJ00_17440, LJ00_19720, LJ00_22225, LJ00_32980.
4-Guanidinobutanoate <=> 4-Aminobutanoate. 4-Guanidinobutanoate + H2O <=> 4-Aminobutanoate + Urea (R01990, EC 3.5.3.7). Catalysed by guanidinobutyrase: LJ00_17590.
Agmatine => N-Carbamoylputrescine. Agmatine + H2O <=> N-Carbamoylputrescine + Ammonia (R01416, EC 3.5.3.12). Catalysed by agmatine deiminase: LJ00_02205.
N-Carbamoylputrescine => Putrescine. N-Carbamoylputrescine + H2O <=> Putrescine + CO2 + Ammonia (R01152, EC 3.5.1.53). Catalysed by N-carbamoylputrescine amidase: LJ00_02200.
4-Aminobutyraldehyde => 4-Aminobutanoate. 4-Aminobutyraldehyde + NADP+ + H2O <=> 4-Aminobutanoate + NADPH + H+ (R01986, EC 1.2.1.3). Catalysed by aldehyde dehydrogenase (NAD+): LJ00_01550, LJ00_01635, LJ00_02255, LJ00_11140, LJ00_12700, LJ00_14330, LJ00_16855, LJ00_23735, LJ00_28975.
4-Aminobutyraldehyde => 4-Aminobutanoate. 4-Aminobutyraldehyde + NAD+ + H2O <=> 4-Aminobutanoate + NADH + H+ (R02549, EC 1.2.1.3). Catalysed by aldehyde dehydrogenase (NAD+): LJ00_01550, LJ00_01635, LJ00_02255, LJ00_11140, LJ00_12700, LJ00_14330, LJ00_16855, LJ00_23735, LJ00_28975.
Creatinine <=> Creatine. Creatinine + H2O <=> Creatine (R01884, EC 3.5.2.10). Catalysed by creatinine amidohydrolase: LJ00_33950.
Creatinine => N-Methylhydantoin. Creatinine + H2O <=> N-Methylhydantoin + Ammonia (R02922, EC 3.5.4.21). Catalysed by cytosine/creatinine deaminase: LJ00_23175.
N-Methylhydantoin <=> N-Carbamoylsarcosine. ATP + N-Methylhydantoin + 2 H2O <=> ADP + Orthophosphate + N-Carbamoylsarcosine (R03187, EC 3.5.2.14). Catalysed by N-methylhydantoinase A: LJ00_19735; N-methylhydantoinase B: LJ00_19730.
L-Glutamate 5-semialdehyde => L-Glutamate. L-Glutamate 5-semialdehyde + NAD+ + H2O <=> L-Glutamate + NADH + H+ (R00245, EC 1.2.1.88). Catalysed by 1-pyrroline-5-carboxylate dehydrogenase: LJ00_25305.
(S)-1-Pyrroline-5-carboxylate => L-Glutamate. (S)-1-Pyrroline-5-carboxylate + NAD+ + 2 H2O <=> L-Glutamate + NADH + H+ (R00707, EC 1.2.1.88). Catalysed by 1-pyrroline-5-carboxylate dehydrogenase: LJ00_25305.
L-1-Pyrroline-3-hydroxy-5-carboxylate => Hydroxyproline. Hydroxyproline + NAD+ <=> L-1-Pyrroline-3-hydroxy-5-carboxylate + NADH + H+ (R03291, EC 1.5.1.2). Catalysed by pyrroline-5-carboxylate reductase: LJ00_04680.
L-1-Pyrroline-3-hydroxy-5-carboxylate => Hydroxyproline. Hydroxyproline + NADP+ <=> L-1-Pyrroline-3-hydroxy-5-carboxylate + NADPH + H+ (R03293, EC 1.5.1.2). Catalysed by pyrroline-5-carboxylate reductase: LJ00_04680.
L-4-Hydroxyglutamate semialdehyde => L-erythro-4-Hydroxyglutamate. L-erythro-4-Hydroxyglutamate + NADH + H+ <=> L-4-Hydroxyglutamate semialdehyde + NAD+ + H2O (R05051, EC 1.2.1.88). Catalysed by 1-pyrroline-5-carboxylate dehydrogenase: LJ00_25305.
L-1-Pyrroline-3-hydroxy-5-carboxylate => L-erythro-4-Hydroxyglutamate. L-1-Pyrroline-3-hydroxy-5-carboxylate + NAD+ + 2 H2O <=> L-erythro-4-Hydroxyglutamate + NADH + H+ (R04444, EC 1.2.1.88). Catalysed by 1-pyrroline-5-carboxylate dehydrogenase: LJ00_25305.
L-1-Pyrroline-3-hydroxy-5-carboxylate => L-erythro-4-Hydroxyglutamate. L-1-Pyrroline-3-hydroxy-5-carboxylate + NADP+ + 2 H2O <=> L-erythro-4-Hydroxyglutamate + NADPH + H+ (R04445, EC 1.2.1.88). Catalysed by 1-pyrroline-5-carboxylate dehydrogenase: LJ00_25305.

[Other genes on the map]
LJ00_05325: agmatinase [K25365; EC 3.5.3.7, 3.5.3.10]
LJ00_21660: agmatinase [K25365; EC 3.5.3.7, 3.5.3.10]
LJ00_22065: agmatinase [K25365; EC 3.5.3.7, 3.5.3.10]

Name of this pathway: Arginine and proline metabolism - Mycolicibacterium smegmatis MC2 155
KEGG pathway msb00330
Class: Metabolism > Amino acid metabolism

[Modules complete in this genome]
Proline biosynthesis, glutamate => proline (M00015)
Proline degradation, proline => glutamate (M00970)
Proline metabolism (M00972)
